Myo-inositol biosynthesis in Candida viswanathii

Class: Polyol metabolism. Proteins placed by automatic annotation (unreviewed entries).

Sub-pathway: myo-inositol from D-glucose 6-phosphate
Step 1 of 2: inositol-3-phosphate synthase (EC 5.5.1.4). Genes: INO1_1 (Cantr_01685, A0A367YKC4), INO1_0 (Cantr_01678, A0A367YM00)
  D-glucose 6-phosphate = 1D-myo-inositol 3-phosphate [RHEA:10716]
